Pathway: D-Amino acid metabolism - Nocardiopsis changdeensis
KEGG pathway ncg00470
Organism: Nocardiopsis changdeensis (Prokaryotes > Bacteria > Actinomycetota > Nocardiopsis)
Derived from the reference map by orthology, which does not show that the pathway is active here.
Only part of this genome's gene assignments is listed here.
Class: Metabolism > Metabolism of other amino acids

Reactions
- 2,5-Dioxopentanoate => 2-Oxoglutarate. 2,5-Dioxopentanoate + NADP+ + H2O <=> 2-Oxoglutarate + NADPH + H+ (R00264, EC 1.2.1.26). Catalysed by 2,5-dioxopentanoate dehydrogenase: KGD84_19395.
- D-Arginine => D-Ornithine. D-Arginine + H2O <=> D-Ornithine + Urea (R02458, EC 3.5.3.10). Catalysed by guanidinobutyrase / D-arginase: speB (KGD84_16545).
- L-Alanine <=> D-Alanine (R00401, EC 5.1.1.1). Catalysed by alanine racemase: alr (KGD84_04380).
- D-Alanine => D-Alanyl-D-alanine. ATP + 2 D-Alanine <=> ADP + Orthophosphate + D-Alanyl-D-alanine (R01150, EC 6.3.2.4). Catalysed by D-alanine-D-alanine ligase: KGD84_16520, KGD84_26565.
- D-Glutamine => D-Glutamate. D-Glutamine + H2O <=> D-Glutamate + Ammonia (R01579, EC 3.5.1.2). Catalysed by glutaminase: KGD84_29280; phosphoribosylformylglycinamidine synthase subunit PurQ / glutaminase: purQ (KGD84_01385).
- D-Glutamate => UDP-N-acetylmuramoyl-L-alanyl-D-glutamate. ATP + UDP-N-acetylmuramoyl-L-alanine + D-Glutamate <=> ADP + Orthophosphate + UDP-N-acetylmuramoyl-L-alanyl-D-glutamate (R02783, EC 6.3.2.9). Catalysed by UDP-N-acetylmuramoylalanine--D-glutamate ligase: KGD84_23000.
- L-Glutamate <=> D-Glutamate (R00260, EC 5.1.1.3). Catalysed by glutamate racemase: KGD84_08280.
- D-Phenylalanine => Phenylpyruvate. D-Phenylalanine + H2O + Quinone <=> Phenylpyruvate + Ammonia + Hydroquinone (R01374, EC 1.4.5.1). Catalysed by D-amino-acid dehydrogenase: KGD84_23290.
- LL-2,6-Diaminoheptanedioate <=> meso-2,6-Diaminoheptanedioate (R02735, EC 5.1.1.7). Catalysed by diaminopimelate epimerase: KGD84_23970.
- meso-2,6-Diaminoheptanedioate => L-Lysine. meso-2,6-Diaminoheptanedioate <=> L-Lysine + CO2 (R00451, EC 4.1.1.20). Catalysed by diaminopimelate decarboxylase: lysA (KGD84_25885).
